Protein biosynthesis > organelle machinery > translation elongation > elongation factor (EF-Ts)
Populus trichocarpa, MapMan bin assignment (PLAZA 5.0)

Identifier: 17.7.4.2
Parent bin: Protein biosynthesis > organelle machinery > translation elongation

Genes assigned to this bin (2):
- LOC7456029 (elongation factor Ts, mitochondrial)
- LOC7458776 (polyprotein of EF-Ts, chloroplastic)
